A KEGG organism pathway
Organism: Sus scrofa (pig) (Eukaryotes > Animals > Mammals > Artiodactyla)
The steps and any description are KEGG's general ones. This genome's genes are matched to them by orthology.

Genes:
  NEU1 (100124381): sialidase-1 precursor [K01186; EC 3.2.1.18]
  NEU2 (100738467): sialidase-2 [K12357; EC 3.2.1.18]
  NEU3 (100739223): sialidase-3 [K12357; EC 3.2.1.18]
  NEU4 (110256940): LOW QUALITY PROTEIN: sialidase-4 [K12357; EC 3.2.1.18]
  GLB1 (100624593): LOW QUALITY PROTEIN: beta-galactosidase [K12309; EC 3.2.1.23]
  HEXA (100142664): beta-hexosaminidase subunit alpha precursor [K12373; EC 3.2.1.52]
  HEXB (396958): beta-hexosaminidase subunit beta precursor [K12373; EC 3.2.1.52]
  HEXD (100523137): hexosaminidase D isoform X3 [K14459; EC 3.2.1.52]
  MAN2C1 (100156538): alpha-mannosidase 2C1 isoform X1 [K01191; EC 3.2.1.24]
  MAN2B1 (100518647): lysosomal alpha-mannosidase isoform X2 [K12311; EC 3.2.1.24]
  MAN2B2 (396847): epididymis-specific alpha-mannosidase precursor [K12312; EC 3.2.1.24]
  MANBA (100524326): LOW QUALITY PROTEIN: beta-mannosidase [K01192; EC 3.2.1.25]
  ENGASE (100620304): cytosolic endo-beta-N-acetylglucosaminidase isoform X1 [K01227; EC 3.2.1.96]
  FUCA2 (100154940): plasma alpha-L-fucosidase isoform X1 [K01206; EC 3.2.1.51]
  FUCA1 (100621112): tissue alpha-L-fucosidase precursor [K01206; EC 3.2.1.51]
  AGA (100152203): N(4)-(Beta-N-acetylglucosaminyl)-L-asparaginase [K01444; EC 3.5.1.26]
  GBA1 (449572): glucosylceramidase precursor [K01201; EC 3.2.1.45]
  GBA2 (100155655): non-lysosomal glucosylceramidase [K17108; EC 3.2.1.45]

The pathway described above: Other glycan degradation - Sus scrofa (pig)
KEGG pathway ssc00511
Class: Metabolism > Glycan biosynthesis and metabolism

Related pathways:
  N-Glycan biosynthesis; Glycosphingolipid biosynthesis - ganglio series
